Seed development

Organism: Lathyrus sativus
Source: Plant Reactome R-LST-9623902; GO: seed development (GO:0048316)

Inferred computationally, by protein orthology, from the curated rice pathway; names of forms and residue numbers follow that pathway's proteins.

Part of: Reproductive structure development
Sub-pathways:
- Regulatory network of nutrient accumulation
- Regulation of seed size

Participating genes (sub-pathways included) (116): gene-LATHSAT_LOCUS11522, gene-LATHSAT_LOCUS11851, gene-LATHSAT_LOCUS12094, gene-LATHSAT_LOCUS12196, gene-LATHSAT_LOCUS12574, gene-LATHSAT_LOCUS12576, gene-LATHSAT_LOCUS12577, gene-LATHSAT_LOCUS12743, gene-LATHSAT_LOCUS12927, gene-LATHSAT_LOCUS12959, gene-LATHSAT_LOCUS13160, gene-LATHSAT_LOCUS13238, gene-LATHSAT_LOCUS13451, gene-LATHSAT_LOCUS13471, gene-LATHSAT_LOCUS13946, gene-LATHSAT_LOCUS13983, gene-LATHSAT_LOCUS14240, gene-LATHSAT_LOCUS14254, gene-LATHSAT_LOCUS14643, gene-LATHSAT_LOCUS14922, gene-LATHSAT_LOCUS15179, gene-LATHSAT_LOCUS16096, gene-LATHSAT_LOCUS16330, gene-LATHSAT_LOCUS16705, gene-LATHSAT_LOCUS17110, gene-LATHSAT_LOCUS17111, gene-LATHSAT_LOCUS17259, gene-LATHSAT_LOCUS17306, gene-LATHSAT_LOCUS17663, gene-LATHSAT_LOCUS17664, gene-LATHSAT_LOCUS1809, gene-LATHSAT_LOCUS18527, gene-LATHSAT_LOCUS18582, gene-LATHSAT_LOCUS18609, gene-LATHSAT_LOCUS18732, gene-LATHSAT_LOCUS18829, gene-LATHSAT_LOCUS19334, gene-LATHSAT_LOCUS19347, gene-LATHSAT_LOCUS19434, gene-LATHSAT_LOCUS20094, gene-LATHSAT_LOCUS20289, gene-LATHSAT_LOCUS20636, gene-LATHSAT_LOCUS21129, gene-LATHSAT_LOCUS21192, gene-LATHSAT_LOCUS21914, gene-LATHSAT_LOCUS22056, gene-LATHSAT_LOCUS22135, gene-LATHSAT_LOCUS22285, gene-LATHSAT_LOCUS22435, gene-LATHSAT_LOCUS23114, gene-LATHSAT_LOCUS23485, gene-LATHSAT_LOCUS23861, gene-LATHSAT_LOCUS24237, gene-LATHSAT_LOCUS24355, gene-LATHSAT_LOCUS24480, gene-LATHSAT_LOCUS24706, gene-LATHSAT_LOCUS24725, gene-LATHSAT_LOCUS24808, gene-LATHSAT_LOCUS24864, gene-LATHSAT_LOCUS24892, gene-LATHSAT_LOCUS24913, gene-LATHSAT_LOCUS25062, gene-LATHSAT_LOCUS25187, gene-LATHSAT_LOCUS25359, gene-LATHSAT_LOCUS25376, gene-LATHSAT_LOCUS25455, gene-LATHSAT_LOCUS25538, gene-LATHSAT_LOCUS25647, gene-LATHSAT_LOCUS25648, gene-LATHSAT_LOCUS26025, gene-LATHSAT_LOCUS26936, gene-LATHSAT_LOCUS27829, gene-LATHSAT_LOCUS27974, gene-LATHSAT_LOCUS2801, gene-LATHSAT_LOCUS28431, gene-LATHSAT_LOCUS28724, gene-LATHSAT_LOCUS28885, gene-LATHSAT_LOCUS29152, gene-LATHSAT_LOCUS29508, gene-LATHSAT_LOCUS29517, gene-LATHSAT_LOCUS29540, gene-LATHSAT_LOCUS29726, gene-LATHSAT_LOCUS29753, gene-LATHSAT_LOCUS3, gene-LATHSAT_LOCUS30377, gene-LATHSAT_LOCUS30514, gene-LATHSAT_LOCUS31070, gene-LATHSAT_LOCUS3130, gene-LATHSAT_LOCUS31467, gene-LATHSAT_LOCUS31525, gene-LATHSAT_LOCUS31675, gene-LATHSAT_LOCUS3817, gene-LATHSAT_LOCUS425, gene-LATHSAT_LOCUS4453, gene-LATHSAT_LOCUS4454, gene-LATHSAT_LOCUS4558, gene-LATHSAT_LOCUS462, gene-LATHSAT_LOCUS4740, gene-LATHSAT_LOCUS4932, gene-LATHSAT_LOCUS5081, gene-LATHSAT_LOCUS5242, gene-LATHSAT_LOCUS5287, gene-LATHSAT_LOCUS5315, gene-LATHSAT_LOCUS5621, gene-LATHSAT_LOCUS577, gene-LATHSAT_LOCUS6209, gene-LATHSAT_LOCUS6268, gene-LATHSAT_LOCUS6862, gene-LATHSAT_LOCUS690, gene-LATHSAT_LOCUS7335, gene-LATHSAT_LOCUS7343, gene-LATHSAT_LOCUS8018, gene-LATHSAT_LOCUS8124, gene-LATHSAT_LOCUS8186, gene-LATHSAT_LOCUS883, gene-LATHSAT_LOCUS907